Phenylalanine degradation III

Organism: Glycine max
Source: Plant Reactome R-GMA-1119267; GO: L-phenylalanine catabolic process (GO:0006559)

Inferred computationally, by protein orthology, from the curated rice pathway; names of forms and residue numbers follow that pathway's proteins.

Part of: Amino acid catabolism

Steps (the source gives no order):

Reaction 1: Conversion of L-Phe into phenylpyruvate utilizing 2-oxo-glutarate
L-Phe + 2OG -> L-Glu + phenylpyruvate
Compartment: cytosol
Where:
  L-Phe = L-phenylalanine zwitterion
  2OG = 2-oxoglutarate(2-)
  L-Glu = L-glutamate(1-)
  phenylpyruvate = keto-phenylpyruvic acid

Reaction 2: Conversion of cytosolic phenylacetaldehyde into phenylethanol
Phenylacetaldehyde + NADH -> NAD+ + 2-phenylethanol
Compartment: cytosol
Catalyst: Homologues of ADH, alcohol dehydrogenase (NAD+) activity (EC 1.1.1.1)
Where:
  Homologues of ADH = any of LOC100800668, LOC100783318, LOC100775490, LOC100801918, ADH2, LOC547658

Genes (6): ADH2, LOC100775490, LOC100783318, LOC100800668, LOC100801918, LOC547658